# RNA biosynthesis > RNA polymerase II-dependent transcription > transcription elongation

Organism: Amborella trichopoda
Source: MapMan bin assignment (PLAZA 5.0)

RNA biosynthesis > RNA polymerase II-dependent transcription > transcription elongation > PAF1C transcription initiation and elongation complex (8):
- ATR0064G044
- ATR0193G031
- ATR0598G033
- ATR0661G470
- ATR0665G006
- ATR0684G009
- ATR0693G369
- ATR0763G146

RNA biosynthesis > RNA polymerase II-dependent transcription > transcription elongation > ELONGATOR transcription elongation complex (7):
ATR0559G370, ATR1125G043, ATR0022G031, ATR1136G145, ATR1153G009, ATR0759G035, ATR0824G280

RNA biosynthesis > RNA polymerase II-dependent transcription > transcription elongation > SPT4-SPT5 transcription elongation complex (5):
- ATR0099G033
- ATR0099G068
- ATR0665G348
- ATR0693G307
- ATR0772G012

RNA biosynthesis > RNA polymerase II-dependent transcription > transcription elongation > SPT6-IWS1 transcription elongation complex (3):
ATR0559G075, ATR0564G077, ATR0782G064

RNA biosynthesis > RNA polymerase II-dependent transcription > transcription elongation > regulatory protein (MINIYO) (1):
ATR0322G068

RNA biosynthesis > RNA polymerase II-dependent transcription > transcription elongation > TFIIs transcription elongation factor (1):
- ATR1127G212

Identifier: 15.3.5
Parent bin: RNA biosynthesis > RNA polymerase II-dependent transcription
Child terms with annotated genes: RNA biosynthesis > RNA polymerase II-dependent transcription > transcription elongation > PAF1C transcription initiation and elongation complex (8); RNA biosynthesis > RNA polymerase II-dependent transcription > transcription elongation > ELONGATOR transcription elongation complex (7); RNA biosynthesis > RNA polymerase II-dependent transcription > transcription elongation > SPT4-SPT5 transcription elongation complex (5); RNA biosynthesis > RNA polymerase II-dependent transcription > transcription elongation > SPT6-IWS1 transcription elongation complex (3); RNA biosynthesis > RNA polymerase II-dependent transcription > transcription elongation > regulatory protein (MINIYO) (1); RNA biosynthesis > RNA polymerase II-dependent transcription > transcription elongation > TFIIs transcription elongation factor (1)
